Phospholipid biosynthesis in Polymorphum gilvum SL003B-26A1

Genome GCF_000192745.1 (Alphaproteobacteria); 6 of 8 orthologous groups present.

- PlsC, 1-acyl-sn-glycerol-3-phosphate acyltransferase (COG0204; EC 2.3.1.51): SL003B_RS00680 (WP_013650896.1, 269 aa), SL003B_RS21760 (WP_041376393.1, 273 aa)
- CdsA, CDP-diglyceride synthetase (COG0575; EC 2.7.7.41): SL003B_RS10625 (WP_013652841.1, 284 aa)
- Cls, Phosphatidylserine/phosphatidylglycerophosphate/cardiolipin synthase (COG1502; EC 2.7.8.8): SL003B_RS10190 (WP_013652757.1, 499 aa), SL003B_RS10255 (WP_013652771.1, 390 aa)
- Psd, Phosphatidylserine decarboxylase (COG0688; EC 4.1.1.65): SL003B_RS13760 (WP_277914629.1, 270 aa)
- PgsA, Phosphatidylglycerophosphate synthase (COG0558; EC 2.7.8.5): SL003B_RS06120 (WP_013651955.1, 190 aa), SL003B_RS16430 (WP_242390262.1, 213 aa)
- PgpB, Membrane-associated phospholipid phosphatase (COG0671; EC 3.1.3.27): SL003B_RS10130 (WP_242390363.1, 313 aa), SL003B_RS21510 (WP_013654979.1, 668 aa)
Not found in this genome: PlsB (COG2937), PgpA (COG1267)
